Cell cycle

Organism: Setaria italica
Source: Plant Reactome R-SIT-9640670; GO: cell cycle (GO:0007049)

Inferred computationally, by protein orthology, from the curated rice pathway; names of forms and residue numbers follow that pathway's proteins.

Parent pathway: Cellular processes
Contains the pathways:
- Mitosis

Participating genes (sub-pathways included) (62): LOC101752597, LOC101753461, LOC101753640, LOC101754019, LOC101754315, LOC101754353, LOC101754382, LOC101756119, LOC101756279, LOC101756431, LOC101756609, LOC101758255, LOC101758414, LOC101758969, LOC101760715, LOC101761024, LOC101761075, LOC101761388, LOC101761509, LOC101761708, LOC101761710, LOC101764565, LOC101764860, LOC101765223, LOC101766280, LOC101766440, LOC101767162, LOC101767260, LOC101767459, LOC101767472, LOC101769438, LOC101769556, LOC101770663, LOC101770716, LOC101771026, LOC101771773, LOC101771789, LOC101772134, LOC101773091, LOC101773701, LOC101774060, LOC101775496, LOC101775875, LOC101777540, LOC101777809, LOC101778667, LOC101779197, LOC101779306, LOC101779524, LOC101780069, LOC101781823, LOC101781951, LOC101781974, LOC101782605, LOC101783037, LOC101786380, SETIT_004342mg, SETIT_012221mg, SETIT_0190462mg, SETIT_024326mg, SETIT_0259142mg, SETIT_039646mg